L-lysine biosynthesis via DAP pathway in Aequorivita ciconiae

Class: Amino-acid biosynthesis. Proteins placed by automatic annotation (unreviewed entries).

Sub-pathway: (S)-tetrahydrodipicolinate from L-aspartate
Step 1 of 4: aspartate kinase (EC 2.7.2.4). Genes: EI546_11125 (A0A410G4M2)
  L-aspartate + ATP = 4-phospho-L-aspartate + ADP [RHEA:23776]
Step 2 of 4: aspartate-semialdehyde dehydrogenase (EC 1.2.1.11). Genes: asd (EI546_12270, A0A410G584)
  L-aspartate 4-semialdehyde + phosphate + NADP(+) = 4-phospho-L-aspartate + NADPH + H(+) [RHEA:24284]
Step 3 of 4: 4-hydroxy-tetrahydrodipicolinate synthase (EC 4.3.3.7). Genes: dapA (EI546_02435, A0A410G085)
  L-aspartate 4-semialdehyde + pyruvate = (2S,4S)-4-hydroxy-2,3,4,5-tetrahydrodipicolinate + H2O + H(+) [RHEA:34171]
Step 4 of 4: 4-hydroxy-tetrahydrodipicolinate reductase (EC 1.17.1.8). Genes: dapB (EI546_03105, A0A410G0K5)
  (S)-2,3,4,5-tetrahydrodipicolinate + NAD(+) + H2O = (2S,4S)-4-hydroxy-2,3,4,5-tetrahydrodipicolinate + NADH + H(+) [RHEA:35323]
  (S)-2,3,4,5-tetrahydrodipicolinate + NADP(+) + H2O = (2S,4S)-4-hydroxy-2,3,4,5-tetrahydrodipicolinate + NADPH + H(+) [RHEA:35331]

Sub-pathway: DL-2,6-diaminopimelate from LL-2,6-diaminopimelate
Step 1 of 1: diaminopimelate epimerase (EC 5.1.1.7). Genes: dapF (EI546_02610, A0A410G091)
  (2S,6S)-2,6-diaminopimelate = meso-2,6-diaminopimelate [RHEA:15393]
